# Klebsiella pneumoniae KpN06

Carbohydrate-active enzymes of this genome, by CAZy family (locus or protein name [GenBank protein]).
Taxonomy ID: 573
Lineage: cellular organisms; Bacteria; Pseudomonadati; Pseudomonadota; Gammaproteobacteria; Enterobacterales; Enterobacteriaceae; Klebsiella; complex; Klebsiella pneumoniae
Glycoside Hydrolases (GH) in 69 proteins; GlycosylTransferases (GT) in 48 proteins; Polysaccharide Lyases (PL) in 1 proteins; Carbohydrate Esterases (CE) in 5 proteins; Carbohydrate-Binding Modules (CBM) in 13 proteins

GH1
  AQD73_05150 [ALQ88913.1]
  AQD73_19260 [ALQ91640.1]
  AQD73_20460 [ALQ91868.1]
  AQD73_25445 [ALQ92829.1]
  AQD73_17955 [ALQ91383.1]
  AQD73_19345 [ALQ91656.1]
  AQD73_22095 [ALQ92181.1]
  AQD73_18390 [ALQ91469.1]
GH2
  AQD73_00810 (LacZ) [ALQ88065.1]
GH3
  AQD73_03870 [ALQ88662.1]
  AQD73_22135 [ALQ92189.1]
GH4
  AQD73_14225 [ALQ90650.1]
  AQD73_11730 [ALQ90183.1]
  AQD73_02725 [ALQ88436.1]
  AQD73_10935 [ALQ90030.1]
  AQD73_00410 [ALQ87989.1]
  AQD73_13850 [ALQ90577.1]
  AQD73_02305 [ALQ88353.1]
GH5+CBM35
  AQD73_19255 [ALQ91639.1]
GH8
  AQD73_14890 [ALQ90781.1]
  AQD73_14930 [ALQ90789.1]
GH13
  AQD73_14640 (MalS) [ALQ90733.1]
  AQD73_10925 [ALQ90028.1]
  AQD73_22935 [ALQ92343.1]
  AQD73_26075 [ALQ92953.1]
GH18
  AQD73_02905 [ALQ88472.1]
GH23
  AQD73_09820 [ALQ89819.1]
  AQD73_12065 [ALQ90250.1]
  AQD73_23585 (EmtA) [ALQ92469.1]
  AQD73_20145 [ALQ91805.1]
  AQD73_17615 (MltC) [ALQ91315.1]
GH23+CBM50+CBM50
  AQD73_08560 (MltD) [ALQ89575.1]
GH24
  AQD73_03135 [ALQ88518.1]
  AQD73_03540 [ALQ88598.1]
  AQD73_21120 [ALQ91991.1]
GH31
  AQD73_05120 [ALQ88907.1]
  AQD73_14215 [ALQ90648.1]
GH32
  AQD73_06925 [ALQ89253.1]
  AQD73_18330 [ALQ91457.1]
GH36
  AQD73_13300 [ALQ90472.1]
GH37
  AQD73_15000 (TreF) [ALQ90803.1]
  AQD73_23595 (TreA) [ALQ92471.1]
GH39
  AQD73_22470 [ALQ92256.1]
GH42
  AQD73_07500 [ALQ89366.1]
  AQD73_11155 [ALQ90074.1]
GH43
  AQD73_09160 [ALQ89687.1]
GH43+CBM91
  AQD73_10595 [ALQ89964.1]
  AQD73_17520 [ALQ91297.1]
GH53
  AQD73_07505 [ALQ89367.1]
GH77
  AQD73_15425 (MalQ) [ALQ90888.1]
GH102
  AQD73_18755 (MltA) [ALQ91539.1]
GH103
  AQD73_19435 [ALQ91674.1]
GH104
  AQD73_17125 [ALQ91219.1]
GH105
  AQD73_23130 [ALQ92378.1]
GH108
  AQD73_01380 [ALQ88175.1]
GH186
  AQD73_04080 (MdoG) [ALQ88704.1]
  AQD73_25530 (MdoD) [ALQ92846.1]
GHnc
  AQD73_14645 [ALQ90734.1]
  AQD73_27070 [ALQ93141.1]
  AQD73_28160 [ALQ93342.1]
  AQD73_14645 [ALQ90734.2]
  AQD73_02160 [ALQ88327.1]
  AQD73_02135 (fragment) [ALQ88323.1]
  AQD73_03915 [ALQ88671.1]
GT2
  AQD73_14920 (BcsA) [ALQ90787.1]
  AQD73_11670 [ALQ90171.1]
  AQD73_03415 [ALQ88574.1]
  AQD73_14450 [ALQ90695.1]
  AQD73_14515 [ALQ90708.1]
  AQD73_04075 [ALQ88703.1]
  AQD73_14870 [ALQ90777.1]
  AQD73_14440 [ALQ90693.1]
  AQD73_22550 [ALQ92272.1]
  AQD73_22530 [ALQ92268.1]
  AQD73_15115 [ALQ90826.1]
  AQD73_22540 [ALQ92270.1]
  AQD73_22475 (fragment) [ALQ92257.1]
GT4
  AQD73_14455 [ALQ90696.1]
  AQD73_14460 [ALQ90697.1]
  AQD73_22445 (fragment) [ALQ92251.1]
  AQD73_22535 [ALQ92269.1]
  AQD73_22460 [ALQ92254.1]
  AQD73_22445 (fragment) [ALQ92251.3]
GT5
  AQD73_15375 (GlgA) [ALQ90878.1]
GT9
  AQD73_14495 [ALQ90704.1]
  AQD73_03010 [ALQ88493.1]
  AQD73_14465 [ALQ90698.1]
  AQD73_14490 [ALQ90703.1]
  AQD73_14475 [ALQ90700.1]
GT19
  AQD73_08715 (LpxB) [ALQ89599.1]
GT20
  AQD73_23115 [ALQ92375.1]
GT26
  AQD73_12830 [ALQ90385.1]
GT28
  AQD73_09265 (MurG) [ALQ89708.1]
GT30
  AQD73_14445 [ALQ90694.1]
GT35
  AQD73_15420 [ALQ90887.1]
  AQD73_15380 [ALQ90879.1]
GT51
  AQD73_08870 (MrcB) [ALQ89630.1]
  AQD73_16345 (MtgA) [ALQ91066.1]
  AQD73_20315 [ALQ91839.1]
  AQD73_15525 (MrcA) [ALQ90908.1]
GT56
  AQD73_12840 [ALQ90387.1]
GT73
  AQD73_14485 [ALQ90702.1]
GT83
  AQD73_15130 (ArnT) [ALQ90829.1]
GT111+GT8
  AQD73_22520 [ALQ92266.1]
GT119
  AQD73_09270 [ALQ89709.1]
  AQD73_06075 [ALQ89083.1]
GT120
  AQD73_12835 [ALQ90386.1]
GT121
  AQD73_14480 [ALQ90701.1]
GT123
  AQD73_22440 (fragment) [ALQ92250.1]
GTnc
  AQD73_22485 [ALQ92259.1]
  AQD73_22445 (fragment) [ALQ92251.2]
PL22
  AQD73_18295 [ALQ91450.1]
CE4
  AQD73_26350 [ALQ93008.1]
CE4+GH153
  AQD73_11665 (PgaB) [ALQ90170.1]
CE8
  AQD73_05460 [ALQ88974.1]
CE9
  AQD73_05910 (NagA) [ALQ89057.1]
CE11
  AQD73_09235 (LpxC) [ALQ89702.1]
CBM34+GH13
  AQD73_07945 [ALQ89455.1]
CBM41+CBM48+GH13
  AQD73_08890 [ALQ89634.1]
CBM48+GH13
  AQD73_15360 [ALQ90875.1]
  AQD73_15365 [ALQ90876.1]
CBM50
  AQD73_00195 [ALQ87946.1]
  AQD73_23220 [ALQ92396.1]
  AQD73_18030 [ALQ91398.1]
  AQD73_19085 (NlpD) [ALQ91605.1]